LPS lipid A biosynthesis in Caenimonas koreensis DSM 17982

Class: Bacterial outer membrane biogenesis. Proteins placed by automatic annotation (unreviewed entries).

Member: glucosamine-1-phosphate N-acetyltransferase (EC 2.3.1.157); UDP-N-acetylglucosamine diphosphorylase (EC 2.7.7.23). Genes: glmU (GHT07_07505, A0A844ARU1)
  alpha-D-glucosamine 1-phosphate + acetyl-CoA = N-acetyl-alpha-D-glucosamine 1-phosphate + CoA + H(+) [RHEA:13725]
  N-acetyl-alpha-D-glucosamine 1-phosphate + UTP + H(+) = UDP-N-acetyl-alpha-D-glucosamine + diphosphate [RHEA:13509]
Member: UDP-3-O-(3-hydroxymyristoyl)glucosamine N-acyltransferase (EC 2.3.1.191). Genes: lpxD (GHT07_12780, A0A844B0D1)
  a UDP-3-O-[(3R)-3-hydroxyacyl]-alpha-D-glucosamine + a (3R)-hydroxyacyl-[ACP] = a UDP-2-N,3-O-bis[(3R)-3-hydroxyacyl]-alpha-D-glucosamine + holo-[ACP] + H(+) [RHEA:53836]
Member: lipid-A-disaccharide synthase (EC 2.4.1.182). Genes: lpxB (GHT07_12765, A0A844AUT9)
  a lipid X + a UDP-2-N,3-O-bis[(3R)-3-hydroxyacyl]-alpha-D-glucosamine = a lipid A disaccharide + UDP + H(+) [RHEA:67828]
